LRRK1
Organism: Homo sapiens
Evidence: text mining, prediction, high-throughput screens or automatic expansion of pathway diagrams; not curated as such by hand
Identifier: Q38SD2
Protein name: Leucine-rich repeat serine/threonine-protein kinase 1

Text-mined or predicted regulation:
- Transcription factors without a cited paper, each regulates transcription of LRRK1: BACH2, BCL6, BHLHE22, CBX2, EBF1, ERG, HHEX, HSF1, MEF2B, MYC, PAX5, SPI1, SPIB, TCF12, TCF3, TERF2 [ReMap, DoRothEA confidence D]; CEBPA, EGR1, ESR1, FOXA1, FOXP1, HNF4A, MITF, SOX2, STAT1, TFAP2C, ZNF263 [PAZAR, DoRothEA confidence D]; CTCF, PRDM14 [HOCOMOCO, PAZAR, ReMap, DoRothEA confidence B]; FLI1 [ARACNe-GTEx, ReMap, DoRothEA confidence C]; FOS [JASPAR, PAZAR, DoRothEA confidence C]; POU2F2 [ARACNe-GTEx, HOCOMOCO, ReMap, DoRothEA confidence B]; POU5F1 [JASPAR, ReMap, DoRothEA confidence C]